evm_27.TU.AmTr_v1.0_scaffold00113.16 targets
Amborella trichopoda, PlantRegMap

Method: promoter scan with the factor's binding motif, no further support

Genes with the motif in their promoter (192):
evm_27.TU.AmTr_v1.0_scaffold00001.231, evm_27.TU.AmTr_v1.0_scaffold00001.310, evm_27.TU.AmTr_v1.0_scaffold00001.564, evm_27.TU.AmTr_v1.0_scaffold00002.175, evm_27.TU.AmTr_v1.0_scaffold00002.181, evm_27.TU.AmTr_v1.0_scaffold00002.263, evm_27.TU.AmTr_v1.0_scaffold00002.350, evm_27.TU.AmTr_v1.0_scaffold00002.445, evm_27.TU.AmTr_v1.0_scaffold00002.458, evm_27.TU.AmTr_v1.0_scaffold00002.495, evm_27.TU.AmTr_v1.0_scaffold00002.64, evm_27.TU.AmTr_v1.0_scaffold00003.252, evm_27.TU.AmTr_v1.0_scaffold00003.35, evm_27.TU.AmTr_v1.0_scaffold00003.367, evm_27.TU.AmTr_v1.0_scaffold00004.269, evm_27.TU.AmTr_v1.0_scaffold00005.129, evm_27.TU.AmTr_v1.0_scaffold00005.177, evm_27.TU.AmTr_v1.0_scaffold00006.211, evm_27.TU.AmTr_v1.0_scaffold00006.71, evm_27.TU.AmTr_v1.0_scaffold00008.125, evm_27.TU.AmTr_v1.0_scaffold00008.183, evm_27.TU.AmTr_v1.0_scaffold00008.23, evm_27.TU.AmTr_v1.0_scaffold00009.107, evm_27.TU.AmTr_v1.0_scaffold00009.135, evm_27.TU.AmTr_v1.0_scaffold00009.144,
evm_27.TU.AmTr_v1.0_scaffold00010.182, evm_27.TU.AmTr_v1.0_scaffold00010.29, evm_27.TU.AmTr_v1.0_scaffold00010.46, evm_27.TU.AmTr_v1.0_scaffold00010.523, evm_27.TU.AmTr_v1.0_scaffold00010.88, evm_27.TU.AmTr_v1.0_scaffold00011.13, evm_27.TU.AmTr_v1.0_scaffold00011.196, evm_27.TU.AmTr_v1.0_scaffold00011.222, evm_27.TU.AmTr_v1.0_scaffold00011.5, evm_27.TU.AmTr_v1.0_scaffold00012.235, evm_27.TU.AmTr_v1.0_scaffold00012.293, evm_27.TU.AmTr_v1.0_scaffold00013.133, evm_27.TU.AmTr_v1.0_scaffold00013.146, evm_27.TU.AmTr_v1.0_scaffold00013.172, evm_27.TU.AmTr_v1.0_scaffold00013.215, evm_27.TU.AmTr_v1.0_scaffold00014.114, evm_27.TU.AmTr_v1.0_scaffold00014.96, evm_27.TU.AmTr_v1.0_scaffold00014.97, evm_27.TU.AmTr_v1.0_scaffold00015.104, evm_27.TU.AmTr_v1.0_scaffold00015.47, evm_27.TU.AmTr_v1.0_scaffold00016.234, evm_27.TU.AmTr_v1.0_scaffold00016.260, evm_27.TU.AmTr_v1.0_scaffold00016.374, evm_27.TU.AmTr_v1.0_scaffold00016.59, evm_27.TU.AmTr_v1.0_scaffold00017.110,
evm_27.TU.AmTr_v1.0_scaffold00019.150, evm_27.TU.AmTr_v1.0_scaffold00019.256, evm_27.TU.AmTr_v1.0_scaffold00019.9, evm_27.TU.AmTr_v1.0_scaffold00021.125, evm_27.TU.AmTr_v1.0_scaffold00021.126, evm_27.TU.AmTr_v1.0_scaffold00021.181, evm_27.TU.AmTr_v1.0_scaffold00022.11, evm_27.TU.AmTr_v1.0_scaffold00022.9, evm_27.TU.AmTr_v1.0_scaffold00023.247, evm_27.TU.AmTr_v1.0_scaffold00024.107, evm_27.TU.AmTr_v1.0_scaffold00024.141, evm_27.TU.AmTr_v1.0_scaffold00024.145, evm_27.TU.AmTr_v1.0_scaffold00024.304, evm_27.TU.AmTr_v1.0_scaffold00026.108, evm_27.TU.AmTr_v1.0_scaffold00026.27, evm_27.TU.AmTr_v1.0_scaffold00026.62, evm_27.TU.AmTr_v1.0_scaffold00029.376, evm_27.TU.AmTr_v1.0_scaffold00031.105, evm_27.TU.AmTr_v1.0_scaffold00031.8, evm_27.TU.AmTr_v1.0_scaffold00032.172, evm_27.TU.AmTr_v1.0_scaffold00032.180, evm_27.TU.AmTr_v1.0_scaffold00032.211, evm_27.TU.AmTr_v1.0_scaffold00032.217, evm_27.TU.AmTr_v1.0_scaffold00032.85, evm_27.TU.AmTr_v1.0_scaffold00033.224,
evm_27.TU.AmTr_v1.0_scaffold00034.22, evm_27.TU.AmTr_v1.0_scaffold00034.56, evm_27.TU.AmTr_v1.0_scaffold00034.57, evm_27.TU.AmTr_v1.0_scaffold00036.108, evm_27.TU.AmTr_v1.0_scaffold00036.120, evm_27.TU.AmTr_v1.0_scaffold00037.30, evm_27.TU.AmTr_v1.0_scaffold00040.15, evm_27.TU.AmTr_v1.0_scaffold00040.166, evm_27.TU.AmTr_v1.0_scaffold00040.192, evm_27.TU.AmTr_v1.0_scaffold00040.193, evm_27.TU.AmTr_v1.0_scaffold00040.250, evm_27.TU.AmTr_v1.0_scaffold00040.94, evm_27.TU.AmTr_v1.0_scaffold00042.25, evm_27.TU.AmTr_v1.0_scaffold00044.114, evm_27.TU.AmTr_v1.0_scaffold00044.239, evm_27.TU.AmTr_v1.0_scaffold00045.246, evm_27.TU.AmTr_v1.0_scaffold00045.54, evm_27.TU.AmTr_v1.0_scaffold00048.40, evm_27.TU.AmTr_v1.0_scaffold00048.52, evm_27.TU.AmTr_v1.0_scaffold00049.128, evm_27.TU.AmTr_v1.0_scaffold00052.103, evm_27.TU.AmTr_v1.0_scaffold00052.38, evm_27.TU.AmTr_v1.0_scaffold00052.66, evm_27.TU.AmTr_v1.0_scaffold00053.18, evm_27.TU.AmTr_v1.0_scaffold00053.60,
evm_27.TU.AmTr_v1.0_scaffold00053.72, evm_27.TU.AmTr_v1.0_scaffold00055.2, evm_27.TU.AmTr_v1.0_scaffold00056.147, evm_27.TU.AmTr_v1.0_scaffold00057.33, evm_27.TU.AmTr_v1.0_scaffold00058.240, evm_27.TU.AmTr_v1.0_scaffold00059.201, evm_27.TU.AmTr_v1.0_scaffold00060.71, evm_27.TU.AmTr_v1.0_scaffold00062.161, evm_27.TU.AmTr_v1.0_scaffold00062.98, evm_27.TU.AmTr_v1.0_scaffold00063.8, evm_27.TU.AmTr_v1.0_scaffold00064.13, evm_27.TU.AmTr_v1.0_scaffold00064.49, evm_27.TU.AmTr_v1.0_scaffold00064.61, evm_27.TU.AmTr_v1.0_scaffold00065.108, evm_27.TU.AmTr_v1.0_scaffold00065.202, evm_27.TU.AmTr_v1.0_scaffold00066.208, evm_27.TU.AmTr_v1.0_scaffold00067.92, evm_27.TU.AmTr_v1.0_scaffold00068.94, evm_27.TU.AmTr_v1.0_scaffold00069.104, evm_27.TU.AmTr_v1.0_scaffold00069.2, evm_27.TU.AmTr_v1.0_scaffold00071.39, evm_27.TU.AmTr_v1.0_scaffold00072.123, evm_27.TU.AmTr_v1.0_scaffold00072.45, evm_27.TU.AmTr_v1.0_scaffold00074.69, evm_27.TU.AmTr_v1.0_scaffold00074.80,
evm_27.TU.AmTr_v1.0_scaffold00075.24, evm_27.TU.AmTr_v1.0_scaffold00076.26, evm_27.TU.AmTr_v1.0_scaffold00077.125, evm_27.TU.AmTr_v1.0_scaffold00077.139, evm_27.TU.AmTr_v1.0_scaffold00077.159, evm_27.TU.AmTr_v1.0_scaffold00078.190, evm_27.TU.AmTr_v1.0_scaffold00084.5, evm_27.TU.AmTr_v1.0_scaffold00086.87, evm_27.TU.AmTr_v1.0_scaffold00088.117, evm_27.TU.AmTr_v1.0_scaffold00089.15, evm_27.TU.AmTr_v1.0_scaffold00089.46, evm_27.TU.AmTr_v1.0_scaffold00089.50, evm_27.TU.AmTr_v1.0_scaffold00091.4, evm_27.TU.AmTr_v1.0_scaffold00091.9, evm_27.TU.AmTr_v1.0_scaffold00094.8, evm_27.TU.AmTr_v1.0_scaffold00095.131, evm_27.TU.AmTr_v1.0_scaffold00095.70, evm_27.TU.AmTr_v1.0_scaffold00099.128, evm_27.TU.AmTr_v1.0_scaffold00099.59, evm_27.TU.AmTr_v1.0_scaffold00101.74, evm_27.TU.AmTr_v1.0_scaffold00103.101, evm_27.TU.AmTr_v1.0_scaffold00109.115, evm_27.TU.AmTr_v1.0_scaffold00109.43, evm_27.TU.AmTr_v1.0_scaffold00109.68, evm_27.TU.AmTr_v1.0_scaffold00110.23,
evm_27.TU.AmTr_v1.0_scaffold00110.70, evm_27.TU.AmTr_v1.0_scaffold00113.19, evm_27.TU.AmTr_v1.0_scaffold00114.47, evm_27.TU.AmTr_v1.0_scaffold00115.4, evm_27.TU.AmTr_v1.0_scaffold00119.25, evm_27.TU.AmTr_v1.0_scaffold00122.27, evm_27.TU.AmTr_v1.0_scaffold00124.29, evm_27.TU.AmTr_v1.0_scaffold00125.27, evm_27.TU.AmTr_v1.0_scaffold00126.42, evm_27.TU.AmTr_v1.0_scaffold00129.103, evm_27.TU.AmTr_v1.0_scaffold00129.58, evm_27.TU.AmTr_v1.0_scaffold00131.19, evm_27.TU.AmTr_v1.0_scaffold00138.20, evm_27.TU.AmTr_v1.0_scaffold00138.50, evm_27.TU.AmTr_v1.0_scaffold00144.26, evm_27.TU.AmTr_v1.0_scaffold00145.36, evm_27.TU.AmTr_v1.0_scaffold00148.33, evm_27.TU.AmTr_v1.0_scaffold00149.65, evm_27.TU.AmTr_v1.0_scaffold00150.27, evm_27.TU.AmTr_v1.0_scaffold00153.52, evm_27.TU.AmTr_v1.0_scaffold00165.25, evm_27.TU.AmTr_v1.0_scaffold00168.9, evm_27.TU.AmTr_v1.0_scaffold00169.4, evm_27.TU.AmTr_v1.0_scaffold00169.5, evm_27.TU.AmTr_v1.0_scaffold00173.12,
evm_27.TU.AmTr_v1.0_scaffold00176.4, evm_27.TU.AmTr_v1.0_scaffold00178.10, evm_27.TU.AmTr_v1.0_scaffold00180.30, evm_27.TU.AmTr_v1.0_scaffold00200.13, evm_27.TU.AmTr_v1.0_scaffold00203.10, evm_27.TU.AmTr_v1.0_scaffold00287.2, evm_27.TU.AmTr_v1.0_scaffold00343.2, evm_27.TU.AmTr_v1.0_scaffold00360.2, evm_27.TU.AmTr_v1.0_scaffold00377.1, evm_27.TU.AmTr_v1.0_scaffold00739.1, evm_27.TU.AmTr_v1.0_scaffold00863.1, evm_27.TU.AmTr_v1.0_scaffold01475.1, evm_27.TU.AmTr_v1.0_scaffold02173.2, evm_27.TU.AmTr_v1.0_scaffold02513.1, evm_27.TU.AmTr_v1.0_scaffold03406.2, evm_27.TU.AmTr_v1.0_scaffold03490.1, evm_27.TU.AmTr_v1.0_scaffold04226.2
